Organism: Cyanoderma ruficeps. Proteins placed by automatic annotation (unreviewed entries).

Member: dihydropyrimidine dehydrogenase (NADP(+)) (EC 1.3.1.2). Genes: ENSCRFG00000010911.1 (A0A8C3R2S1)
  5,6-dihydrothymine + NADP(+) = thymine + NADPH + H(+) [RHEA:58284]
  5,6-dihydrouracil + NADP(+) = uracil + NADPH + H(+) [RHEA:18093]

Pathway: beta-alanine biosynthesis (amino-acid biosynthesis) in Cyanoderma ruficeps.
